Lipoprotein biosynthesis (signal peptide cleavage) in Paenibacillus endophyticus

Class: Protein modification. Proteins placed by automatic annotation (unreviewed entries).

Other members. Genes: lspA (FHS16_002992, A0A7W5GB21)
